Organism: Homo sapiens
Evidence: text mining, prediction, high-throughput screens or automatic expansion of pathway diagrams; not curated as such by hand

Text-mined or predicted regulation:
- Transcription factors without a cited paper, each regulates transcription of [this gene product]: BRF2, HOXB13, RELB [ReMap, DoRothEA confidence D]; CEBPA, FOXP1 [HOCOMOCO, PAZAR, DoRothEA confidence C]; CTCF, E2F1, E2F4, ESR1, FOS, GATA3, RUNX1, SOX2, TFAP2C [PAZAR, DoRothEA confidence D]; DUX4 [HOCOMOCO, JASPAR, ReMap, DoRothEA confidence C]; FOXA1 [JASPAR, PAZAR, DoRothEA confidence C]

Target: EML5
Identifier: Q05BV3
Protein name: Echinoderm microtubule-associated protein-like 5